Histidine metabolism in Altererythrobacter marensis KCTC 22370
Subsystem of EMBL GEMs Altererythrobacter marensis KCTC 22370, a genome-scale metabolic model of Altererythrobacter marensis KCTC 22370. It holds 11 reactions and 12 genes.
The model file names no subsystems; reactions are grouped by the subsystem or pathway that their identifiers have in BiGG, VMH, KEGG or MetaCyc, so a group may be only a fragment of its pathway.

- H2O + N-Formyl-L-glutamate => Formate + L-Glutamate + 2 H+ in the cytosol. N-Formyl-L-glutamate amidohydrolase (EC 3.5.1.68), encoded by WP_047806287.1.
- L-Glutamate + 3-(Imidazol-4-yl)-2-oxopropyl phosphate => 2-Oxoglutarate + L-Histidinol phosphate in the cytosol. Histidinol-phosphate transaminase (EC 2.6.1.9), encoded by WP_047807988.1.
- H2O + L-Histidinol phosphate => L-Histidinol + Phosphate in the cytosol. Histidinol-phosphatase (EC 3.1.3.15), encoded by WP_047805497.1 or WP_047806181.1.
- H2O + L-Histidinol + 2 Nicotinamide adenine dinucleotide => 3 H+ + L-Histidine + 2 Nicotinamide adenine dinucleotide - reduced in the cytosol. Histidinol dehydrogenase (EC 1.1.1.23), encoded by WP_047806236.1.
- ATP + Alpha-D-Ribose 5-phosphate <=> AMP + H+ + 5-Phospho-alpha-D-ribose 1-diphosphate in the cytosol. Phosphoribosylpyrophosphate synthetase (EC 2.7.6.1), encoded by WP_047807032.1.
- ATP + 5-Phospho-alpha-D-ribose 1-diphosphate => Diphosphate + 1-(5-Phosphoribosyl)-ATP in the cytosol. ATP phosphoribosyltransferase (EC 2.4.2.17), encoded by WP_047806235.1.
- H2O + 1-(5-Phosphoribosyl)-ATP => H+ + Diphosphate + 1-(5-Phosphoribosyl)-AMP in the cytosol. Phosphoribosyl-ATP pyrophosphatase (EC 3.6.1.31), encoded by WP_047806038.1 or WP_047806744.1.
- H2O + 1-(5-Phosphoribosyl)-AMP => 1-(5-Phosphoribosyl)-5-[(5-phosphoribosylamino)methylideneamino]imidazole-4-carboxamide in the cytosol. Phosphoribosyl-AMP cyclohydrolase (EC 3.5.4.19), encoded by WP_047806038.1 or WP_047806744.1.
- 1-(5-Phosphoribosyl)-5-[(5-phosphoribosylamino)methylideneamino]imidazole-4-carboxamide <=> 5-[(5-phospho-1-deoxyribulos-1-ylamino)methylideneamino]-1-(5-phosphoribosyl)imidazole-4-carboxamide in the cytosol. 1-(5-phosphoribosyl)-5-[(5-phosphoribosylamino)methylideneamino)imidazole-4-carboxamide isomerase (EC 5.3.1.16), encoded by WP_047807571.1.
- L-Glutamine + 5-[(5-phospho-1-deoxyribulos-1-ylamino)methylideneamino]-1-(5-phosphoribosyl)imidazole-4-carboxamide => 5-Amino-1-(5-Phospho-D-ribosyl)imidazole-4-carboxamide + D-erythro-1-(Imidazol-4-yl)glycerol 3-phosphate + L-Glutamate + H+ in the cytosol. Imidazole-glycerol-3-phosphate synthase (EC 4.1.3.-), encoded by WP_047805498.1 or WP_047805499.1 or (WP_047805498.1 and WP_047805499.1).
- D-erythro-1-(Imidazol-4-yl)glycerol 3-phosphate => H2O + 3-(Imidazol-4-yl)-2-oxopropyl phosphate in the cytosol. Imidazoleglycerol-phosphate dehydratase (EC 4.2.1.19), encoded by WP_047805497.1.

Genes: WP_047806235.1, WP_047806236.1, WP_047805497.1, WP_047806181.1, WP_047807988.1, WP_047805498.1, WP_047805499.1, WP_047806287.1, WP_047806038.1, WP_047806744.1, WP_047807571.1, WP_047807032.1